Protoheme biosynthesis in Chitinophaga silvisoli

Class: Porphyrin-containing compound metabolism. Proteins placed by automatic annotation (unreviewed entries).

Sub-pathway: protoheme from protoporphyrin-IX
Step 1 of 1: protoporphyrin ferrochelatase (EC 4.98.1.1); coproporphyrin ferrochelatase (EC 4.99.1.9). Genes: hemH (DXN04_25225, A0A3E1NVW9)
  heme b + 2 H(+) = protoporphyrin IX + Fe(2+) [RHEA:22584]
  Fe-coproporphyrin III + 2 H(+) = coproporphyrin III + Fe(2+) [RHEA:49572]

Not placed at a step:
Member: coproporphyrinogen III oxidase (coproporphyrin-forming) (EC 1.3.3.15). Genes: hemG (DXN04_25230, A0A3E1NVX0)
  coproporphyrinogen III + 3 O2 = coproporphyrin III + 3 H2O2 [RHEA:43436]
